# Vesicle trafficking > multi-pathway trafficking regulation

Organism: Lotus japonicus
Source: MapMan bin assignment (MapMan store resource 543)

Vesicle trafficking > multi-pathway trafficking regulation > clathrin coated vesicle (CCV) machinery (62):
lotjagi4g1v0156900, lotjagi1g1v0382900, lotjagi5g1v0039600, lotjagi2g1v0399300, lotjagi2g1v0323900, lotjagi5g1v0364500_lc, lotjagi1g1v0056300, lotjagi4g1v0348900, lotjagi2g1v0318400, lotjagi4g1v0443200, lotjagi1g1v0422200, lotjagi6g1v0355400, lotjagi3g1v0534900, lotjagi1g1v0003000, lotjagi1g1v0418000, lotjagi4g1v0412000, lotjagi3g1v0172200, lotjagi3g1v0526500, lotjagi5g1v0014200, lotjagi6g1v0076900, lotjagi1g1v0748800, lotjagi1g1v0137900, lotjagi4g1v0361900, lotjagi3g1v0054800, lotjagi4g1v0107000,
lotjagi3g1v0148300, lotjagi3g1v0443300, lotjagi4g1v0032300, lotjagi4g1v0275800, lotjagi2g1v0415100, lotjagi4g1v0119800, lotjagi1g1v0553000, lotjagi5g1v0006200, lotjagi2g1v0228000, lotjagi2g1v0007300, lotjagi1g1v0567200, lotjagi4g1v0358800, lotjagi4g1v0117300, lotjagi2g1v0387700_lc, lotjagi1g1v0399500, lotjagi6g1v0235700, lotjagi6g1v0210500, lotjagi1g1v0001100, lotjagi4g1v0300500, lotjagi6g1v0022100, lotjagi1g1v0323000, lotjagi3g1v0357600, lotjagi4g1v0438800, lotjagi1g1v0753000, lotjagi6g1v0123700,
lotjagi4g1v0054300, lotjagi4g1v0354300, lotjagi3g1v0368300, lotjagi1g1v0090500, lotjagi1g1v0076400, lotjagi6g1v0334300, lotjagi3g1v0210200, lotjagi1g1v0620200, lotjagi4g1v0142400, lotjagi1g1v0265600, lotjagi4g1v0001200, lotjagi6g1v0173900

Vesicle trafficking > multi-pathway trafficking regulation > vesicle tethering (119):
- lotjagi2g1v0240200
- lotjagi3g1v0149400
- lotjagi3g1v0237400
- lotjagi3g1v0073200
- lotjagi3g1v0018500
- lotjagi4g1v0379700
- lotjagi4g1v0185100
- lotjagi1g1v0593900
- lotjagi1g1v0292900
- lotjagi6g1v0065900
- lotjagi3g1v0058800
- lotjagi1g1v0085700
- lotjagi2g1v0059900
- lotjagi3g1v0029700
- lotjagi3g1v0366600
- lotjagi3g1v0007700
- lotjagi3g1v0041000
- lotjagi6g1v0213600
- lotjagi3g1v0030400
- lotjagi5g1v0356000
- lotjagi3g1v0482400
- lotjagi3g1v0163100
- lotjagi5g1v0254400
- lotjagi5g1v0072600
- lotjagi4g1v0064400
- lotjagi2g1v0308700
- lotjagi6g1v0365400
- lotjagi3g1v0440000
- lotjagi5g1v0285200
- lotjagi1g1v0713100
- lotjagi1g1v0554600
- lotjagi1g1v0795000
- lotjagi1g1v0601500
- lotjagi5g1v0270800
- lotjagi3g1v0170300
- lotjagi5g1v0271000
- lotjagi3g1v0280900
- lotjagi5g1v0154900
- lotjagi2g1v0356300
- lotjagi1g1v0345500
- lotjagi4g1v0117000
- lotjagi6g1v0050800
- lotjagi4g1v0392300
- lotjagi3g1v0482300
- lotjagi5g1v0206100
- lotjagi4g1v0054600
- lotjagi1g1v0555100
- lotjagi4g1v0451700
- lotjagi5g1v0144200
- lotjagi3g1v0087800
- lotjagi2g1v0223100
- lotjagi5g1v0202700
- lotjagi3g1v0024400
- lotjagi4g1v0387400
- lotjagi4g1v0197400
- lotjagi1g1v0495000
- lotjagi5g1v0244700
- lotjagi4g1v0350600
- lotjagi1g1v0382300
- lotjagi3g1v0041500
- lotjagi1g1v0482000
- lotjagi3g1v0238600
- lotjagi4g1v0372600
- lotjagi4g1v0274400
- lotjagi5g1v0361900
- lotjagi1g1v0491600
- lotjagi3g1v0448500
- lotjagi4g1v0459000
- lotjagi1g1v0100700
- lotjagi1g1v0760000
- lotjagi4g1v0139400
- lotjagi3g1v0491100
- lotjagi3g1v0155700
- lotjagi6g1v0365500
- lotjagi4g1v0397000
- lotjagi1g1v0073200
- lotjagi4g1v0409800
- lotjagi2g1v0370100
- lotjagi4g1v0271200
- lotjagi6g1v0278000
- lotjagi2g1v0198100
- lotjagi2g1v0359500
- lotjagi3g1v0399700
- lotjagi4g1v0404000_lc
- lotjagi4g1v0463500
- lotjagi1g1v0737800
- lotjagi1g1v0416300
- lotjagi2g1v0211500
- lotjagi2g1v0390200
- lotjagi1g1v0005600
- lotjagi2g1v0355200
- lotjagi6g1v0110000
- lotjagi5g1v0057100
- lotjagi3g1v0253300
- lotjagi6g1v0085400
- lotjagi3g1v0067800
- lotjagi3g1v0507500
- lotjagi6g1v0280400
- lotjagi6g1v0236000
- lotjagi2g1v0118000
- lotjagi1g1v0578200
- lotjagi1g1v0166100
- lotjagi1g1v0249600
- lotjagi4g1v0191200
- lotjagi3g1v0077500
- lotjagi1g1v0698200
- lotjagi5g1v0084800
- lotjagi3g1v0403400
- lotjagi4g1v0449800
- lotjagi3g1v0244700
- lotjagi6g1v0038900
- lotjagi4g1v0373200
- lotjagi6g1v0174000
- lotjagi5g1v0175700
- lotjagi3g1v0330000
- lotjagi4g1v0039100
- lotjagi2g1v0233200
- lotjagi5g1v0069500
- lotjagi3g1v0016700

Vesicle trafficking > multi-pathway trafficking regulation > target membrane fusion (69):
lotjagi4g1v0253100 lotjagi4g1v0244300 lotjagi4g1v0085100 lotjagi1g1v0442500 lotjagi6g1v0248900 lotjagi3g1v0184500 lotjagi3g1v0190600 lotjagi3g1v0475300 lotjagi2g1v0354800 lotjagi5g1v0228300 lotjagi1g1v0079300 lotjagi1g1v0390200 lotjagi1g1v0342300 lotjagi1g1v0692200 lotjagi3g1v0207700 lotjagi3g1v0232700 lotjagi5g1v0106300 lotjagi1g1v0585300 lotjagi1g1v0022700 lotjagi1g1v0274000 lotjagi4g1v0193400 lotjagi6g1v0153300 lotjagi1g1v0191000 lotjagi6g1v0338200 lotjagi3g1v0411200
lotjagi6g1v0098200 lotjagi1g1v0072400 lotjagi4g1v0055600 lotjagi1g1v0028700 lotjagi2g1v0388600 lotjagi1g1v0194600 lotjagi6g1v0014900 lotjagi5g1v0343800 lotjagi1g1v0506300 lotjagi1g1v0287200 lotjagi1g1v0140300 lotjagi1g1v0437700 lotjagi1g1v0761800 lotjagi2g1v0104900 lotjagi5g1v0076900 lotjagi6g1v0159100 lotjagi4g1v0050100 lotjagi1g1v0585500 lotjagi2g1v0238800 lotjagi6g1v0185200_lc lotjagi2g1v0261800 lotjagi1g1v0636300 lotjagi1g1v0711500_lc lotjagi2g1v0300300 lotjagi5g1v0106400
lotjagi3g1v0159300 lotjagi4g1v0135700 lotjagi1g1v0050900 lotjagi4g1v0275600 lotjagi4g1v0169100 lotjagi3g1v0333000 lotjagi4g1v0313500 lotjagi6g1v0205500 lotjagi6g1v0007000 lotjagi6g1v0276400 lotjagi4g1v0342200 lotjagi6g1v0082300 lotjagi6g1v0276900 lotjagi2g1v0209400 lotjagi2g1v0335500 lotjagi2g1v0296700 lotjagi6g1v0217000_lc lotjagi1g1v0076900 lotjagi3g1v0351000

Identifier: 22.5
Parent bin: Vesicle trafficking
Child terms with annotated genes: Vesicle trafficking > multi-pathway trafficking regulation > clathrin coated vesicle (CCV) machinery (62); Vesicle trafficking > multi-pathway trafficking regulation > vesicle tethering (119); Vesicle trafficking > multi-pathway trafficking regulation > target membrane fusion (69)
